# Cell division > DNA replication > elongation > DNA-tracking platform > PCNA sliding clamp loader complex > component RFC4

Organism: Oryza sativa Japonica Group
Source: MapMan bin assignment (MapMan store resource 541)

Genes assigned to this bin (1):
- LOC4351654 (replication factor C subunit 2-like)

Identifier: 13.1.3.4.2.4
Parent bin: Cell division > DNA replication > elongation > DNA-tracking platform > PCNA sliding clamp loader complex
